Pathway: Linoleic acid metabolism - Phodopus roborovskii (desert hamster)
KEGG pathway prob00591
Organism: Phodopus roborovskii (desert hamster) (Eukaryotes > Animals > Mammals > Rodents)
The steps and any description are KEGG's general ones. This genome's genes are matched to them by orthology.
Class: Metabolism > Lipid metabolism

Reactions:
* Phosphatidylcholine => Linoleate. Phosphatidylcholine + H2O <=> 1-Acyl-sn-glycero-3-phosphocholine + Linoleate (R07064, EC 3.1.1.4). Catalysed by secretory phospholipase A2: Pla2g2c (127213226), Pla2g2f (127213311), Pla2g5 (127213312), 127213314, Pla2g2d (127213315), Pla2g2a (127213321), Pla2g2e (127213323), 127215899, 127215992, Pla2g10 (127219694), Pla2g12a (127223039), Pla2g12b (127223992), Pla2g3 (127233673); phospholipase B1, membrane-associated: Plb1 (127220108); cytosolic phospholipase A2: Pla2g4f (127221598), Pla2g4d (127221599), Pla2g4e (127221600), Pla2g4b (127221603), Pla2g4a (127223392); calcium-independent phospholipase A2: Pla2g6 (127225776); HRAS-like suppressor 3: 127228794.
* Linoleate => 9(10)-EpOME. Linoleate + Oxygen + NADPH + H+ <=> 9(10)-EpOME + NADP+ + H2O (R07055, EC 1.14.14.1, 1.14.14.-). Catalysed by cytochrome P450 family 1 subfamily A2: 127231801; cytochrome P450 family 2 subfamily C: 127233403, 127233429, 127233439, 127233441, 127233442, 127233443, 127233444; cytochrome P450 family 2 subfamily E1: 127228509; cytochrome P450 family 2 subfamily J: 127224955, 127224956, 127224957, 127224959; cytochrome P450 family 3 subfamily A: 127237130, 127237200, 127237281, 127237283, 127237293.
* Linoleate => 12(13)-EpOME. Linoleate + Oxygen + NADPH + H+ <=> 12(13)-EpOME + NADP+ + H2O (R07056, EC 1.14.14.1, 1.14.14.-). Catalysed by cytochrome P450 family 1 subfamily A2: 127231801; cytochrome P450 family 2 subfamily C: 127233403, 127233429, 127233439, 127233441, 127233442, 127233443, 127233444; cytochrome P450 family 2 subfamily E1: 127228509; cytochrome P450 family 2 subfamily J: 127224955, 127224956, 127224957, 127224959; cytochrome P450 family 3 subfamily A: 127237130, 127237200, 127237281, 127237283, 127237293.
